# ABC transporters - Desulfurococcus amylolyticus 1221n
KEGG pathway dka02010
Organism: Desulfurococcus amylolyticus 1221n (Prokaryotes > Archaea > Thermoproteota > Desulfurococcus)
Genes are placed on KEGG's reference pathway by orthology. The organism may not use every step.
Class: Environmental Information Processing > Membrane transport

The ATP-binding cassette (ABC) transporters form one of the largest known protein families, and are widespread in bacteria, archaea, and eukaryotes. They couple ATP hydrolysis to active transport of a wide variety of substrates such as ions, sugars, lipids, sterols, peptides, proteins, and drugs. The structure of a prokaryotic ABC transporter usually consists of three components; typically two integral membrane proteins each having six transmembrane segments, two peripheral proteins that bind and hydrolyze ATP, and a periplasmic (or lipoprotein) substrate-binding protein. Many of the genes for the three components form operons as in fact observed in many bacterial and archaeal genomes. On the other hand, in a typical eukaryotic ABC transporter, the membrane spanning protein and the ATP-binding protein are fused, forming a multi-domain protein with the membrane-spanning domain (MSD) and the nucleotide-binding domain (NBD).

## Interactions and regulation (reference wiring, genes placed by orthology)
- Orthophosphate is linked to the complex of DKAM_0064 [pstB] + DKAM_0065 [pstA] + DKAM_0066 [pstC] + DKAM_0068 [pstS] (relation type not given).
- Fe3+ is linked to the complex of DKAM_0641 [afuC] + DKAM_0640 [afuB] + DKAM_0639 [afuA] (relation type not given).
- Molybdate is linked to the complex of DKAM_0215 [modC] + DKAM_0216 [modB] + DKAM_0217 [modA] (relation type not given).
- Maltose/Maltodextrin is linked to DKAM_1072 [msmX] (relation type not given).
- Galactose oligosaccharide/Cyclomaltodextrin/Maltodextrin is linked to the complex of DKAM_1072 [msmX] + DKAM_0403 [ganQ] + DKAM_0404 [ganP] + DKAM_0405 [cycB] (relation type not given).
- Melibiose/Raffinose/Isomaltotriose is linked to DKAM_1072 [msmX] (relation type not given).
- Mannitol/D-Sorbitol is linked to DKAM_1072 [msmX] (relation type not given).
- Sucrose/Maltose/alpha,alpha-Trehalose is linked to DKAM_1072 [msmX] (relation type not given).
- Cellobiose is linked to DKAM_1072 [msmX] (relation type not given).
- alpha-1,5-L-Arabinobiose/alpha-1,5-L-Arabinotriose/alpha-1,5-L-Arabinotetraose is linked to DKAM_1072 [msmX] (relation type not given).
- Chitobiose is linked to DKAM_1072 [msmX] (relation type not given).
- D-Glucose/D-Mannose is linked to DKAM_1072 [msmX] (relation type not given).
- Adenosine/Inosine/Uridine is linked to the complex of DKAM_0618 [bmpA]/DKAM_1395 [bmpA] + DKAM_0621 [nupC]/DKAM_1392 [nupC] + DKAM_0619 [nupA]/DKAM_1394 [nupA] + DKAM_0620 [nupB]/DKAM_1393 [nupB] (relation type not given).
- Biotin is linked to the complex of DKAM_0108 [ecfT] + DKAM_0240 [ecfA2] (relation type not given).

## Genes
- DKAM_0217: molybdenum ABC transporter, periplasmic molybdate-binding protein [K02020]
- DKAM_0216: molybdate ABC transporter, permease protein ModB [K02018]
- DKAM_0215: glycine betaine/carnitine/choline transport ATP-binding protein [K02017; EC 7.3.2.5]
- DKAM_0639: extracellular solute-binding protein, family 1 [K02012]
- DKAM_0640: binding-protein-dependent transport systems inner membrane component [K02011]
- DKAM_0641: ABC transporter related [K02010; EC 7.2.2.7]
- DKAM_1072: ABC transporter, ATP binding protein [K10112; EC 7.5.2.-]
- DKAM_0405: Cyclomaltodextrin binding protein [K15770]
- DKAM_0404: ABC-type sugar transport systems permease component [K15771]
- DKAM_0403: ABC-type maltodextrin transport system, permease component [K15772]
- DKAM_0618: ABC transporter periplasmic binding protein [K07335]
- DKAM_1395: Membrane lipoprotein family protein [K07335]
- DKAM_0620: Ribose ABC transporter, permease protein [K23535]
- DKAM_1393: Putative ABC-type transport system, permease component [K23535]
- DKAM_0621: Ribose ABC transporter, permease protein [K23536]
- DKAM_1392: ABC-type transport system, permease component [K23536]
- DKAM_0619: Ribose ABC transporter, ATP-binding protein [K23537]
- DKAM_1394: putative ABC sugar transport system, ATPase component [K23537]
- DKAM_0068: Phosphate ABC transporter, phosphate binding protein [K02040]
- DKAM_0066: phosphate ABC transporter, inner membrane subunit PstC [K02037]
- DKAM_0065: phosphate ABC transporter, inner membrane subunit PstA [K02038]
- DKAM_0064: Phosphate import ATP-binding protein pstB [K02036; EC 7.3.2.1]
- DKAM_0108: cobalt transport protein [K16785]
- DKAM_0240: ABC transporter related [K16787; EC 7.-.-.-]
